MapMan bin: Multi-process regulation > phosphatidylinositol and inositol phosphate system > degradation > 5-phosphatase activities > type-IV inositol-polyphosphate 5-phosphatase
Species: Brassica napus
Database: MapMan bin assignment (PLAZA 5.0)
Identifier: 27.5.2.4.3
Parent bin: Multi-process regulation > phosphatidylinositol and inositol phosphate system > degradation > 5-phosphatase activities

Genes assigned to this bin (2):
- C06p01960
- A10p06330
